Glycolysis / Gluconeogenesis in Oceanibacterium hippocampi CECT 7691
Subsystem of EMBL GEMs Oceanibacterium hippocampi CECT 7691, a genome-scale metabolic model of Oceanibacterium hippocampi CECT 7691. It holds 17 reactions and 20 genes.
The model file names no subsystems; reactions are grouped by the subsystem or pathway that their identifiers have in BiGG, VMH, KEGG or MetaCyc, so a group may be only a fragment of its pathway.

- D-Glycerate 2-phosphate <=> H2O + Phosphoenolpyruvate in the cytosol. Enolase (EC 4.2.1.11), encoded by WP_085883680.1.
- ADP + H+ + Phosphoenolpyruvate => ATP + Pyruvate in the cytosol. Pyruvate kinase (EC 2.7.1.40), encoded by WP_085882612.1 or WP_085883286.1.
- ATP + H2O + Pyruvate => AMP + 2 H+ + Phosphoenolpyruvate + Phosphate in the cytosol. Phosphoenolpyruvate synthase (EC 2.7.9.2), encoded by WP_085882787.1.
- D-Fructose 1,6-bisphosphate + H2O => D-Fructose 6-phosphate + Phosphate in the cytosol. Fructose-bisphosphatase (EC 3.1.3.11), encoded by WP_085883591.1 or WP_085883699.1.
- Beta D glucose 6 phosphate <=> D-Fructose 6-phosphate in the cytosol. Glucose 6 phosphate isomerase (EC 5.3.1.9), no gene assigned.
- D-Glucose 6-phosphate <=> D-Fructose 6-phosphate in the cytosol. Glucose-6-phosphate isomerase (EC 5.3.1.9), encoded by WP_085882481.1.
- NAD+ + Dihydrolipolprotein => H+ + NADH + Lipoylprotein in the cytosol. Glycine-cleavage complex (EC 1.8.1.4), encoded by WP_085882046.1.
- ATP + D-Glucose => ADP + D-Glucose 6-phosphate + H+ in the cytosol. Hexokinase (D-glucose:ATP) (EC 2.7.1.2), encoded by WP_085885167.1 or WP_085885311.1 or WP_085885313.1.
- GTP + Oxaloacetate => CO2 + GDP + Phosphoenolpyruvate in the cytosol. PEPCK re (EC 4.1.1.32), encoded by WP_085881897.1.
- D-Glycerate 2-phosphate <=> 3-Phospho-D-glycerate in the cytosol. Phosphoglycerate mutase (EC 5.4.2.12), encoded by WP_085881582.1 or WP_085881807.1 or WP_085881993.1.
- 3-Phospho-D-glycerate + ATP <=> 3-Phospho-D-glyceroyl phosphate + ADP in the cytosol. Phosphoglycerate kinase (EC 2.7.2.3), encoded by WP_085884938.1.
- Glyceraldehyde 3-phosphate + NAD+ + Phosphate <=> 3-Phospho-D-glyceroyl phosphate + H+ + NADH in the cytosol. Glyceraldehyde-3-phosphate dehydrogenase (EC 1.2.1.59), encoded by WP_085884937.1.
- 3-Phospho-D-glyceroyl phosphate + H+ + NADPH => Glyceraldehyde 3-phosphate + NADP+ + Phosphate in the cytosol. Glyceraldehyde-3-phosphate dehydrogenase (NAD(P)+) (phosphorylating) (EC 1.2.1.59), encoded by WP_085884937.1.
- Dihydroxyacetone phosphate <=> Glyceraldehyde 3-phosphate in the cytosol. Triose-phosphate isomerase (EC 5.3.1.1), encoded by WP_085883674.1 or WP_085884938.1.
- Glycogen + Phosphate => D-Glucose 1-phosphate in the cytosol. Glycogen phosphorylase, no gene assigned.
- ATP + D-Glucose 1-phosphate + H+ => ADPglucose + Diphosphate in the cytosol. Glucose-1-phosphate adenylyltransferase (EC 2.7.7.27), encoded by WP_085882974.1.
- ADPglucose => ADP + Glycogen + H+ in the cytosol. Glycogen synthase (ADPGlc) (EC 2.4.1.21), encoded by WP_085884545.1.

Genes: WP_085883680.1, WP_085883591.1, WP_085883699.1, WP_085884937.1, WP_085882046.1, WP_085884545.1, WP_085882974.1, WP_085885167.1, WP_085885311.1, WP_085885313.1, WP_085881897.1, WP_085882481.1, WP_085884938.1, WP_085881582.1, WP_085881807.1, WP_085881993.1, WP_085882787.1, WP_085882612.1, WP_085883286.1, WP_085883674.1